A KEGG organism pathway
Organism: Vreelandella neptunia ATCC BAA-805 (Prokaryotes > Bacteria > other Gammaproteobacteria > Vreelandella)
The steps and any description are KEGG's general ones. This genome's genes are matched to them by orthology.

Genes
SR894_18520: M15 family metallopeptidase [K08641; EC 3.4.13.22]
SR894_07525: D-alanine--D-alanine ligase [K01921; EC 6.3.2.4]
alr (SR894_15125): alanine racemase [K01775; EC 5.1.1.1]
murF (SR894_07495): UDP-N-acetylmuramoyl-tripeptide--D-alanyl-D-alanine ligase [K01929; EC 6.3.2.10]
mraY (SR894_07500): phospho-N-acetylmuramoyl-pentapeptide-transferase [K01000; EC 2.7.8.13]
murG (SR894_07515): undecaprenyldiphospho-muramoylpentapeptide beta-N-acetylglucosaminyltransferase [K02563; EC 2.4.1.227]

This pathway is Vancomycin resistance - Vreelandella neptunia ATCC BAA-805.
KEGG pathway hnp01502
Class: Human Diseases > Drug resistance: antimicrobial

Vancomycin (VCM) is a glycopeptide antibiotic agent that inhibits the synthesis of peptidolgycan in the production of bacterial cell walls. It is active in most Gram-positive bacteria and acts by binding to the D-Ala-D-Ala C-terminus of pentapeptide, thus blocking the addition of subunits to the peptidoglycan backbone. The resistance to VCM was first described among enterococci in the late 1980s in Europe. Subsequently, vancomycin-resistant enteococci (VRE) have been observed in many countries. The genes encoding resistance are carried on plasmids that can tranfer themselves from cell to cell and on tranponsons that can jump from plamids to the chromosome. Up to now, at least six resistance operon types are characterized, namely VanA, VanB, VanC, VanD, VanE and VanG. The VanA and VanB operons are detected on plasmids or in the chromosome, whereas the rest are found in the chromosome. In addition, Streptomyces, which is non-pathogenic, non-glycopeptide-producing actinomycete, also shows high-level resistance to VCM. In Streptomyces, novel genes (vanK and vanJ) are characterized with no counterparts found in the resistance clusters of pathogenic bacteria. The expression of vancomycin resistance pathway is induced by the VanS-VanR two component system, and D-Ala-D-Lac or D-Ala-D-Ser dipsipeptides are formed in place of D-Ala-D-Ala dipeptide. Thus, VCM cannot bind to pentadepsipeptide[D-Lac] or pentadepsipeptide[D-Ser]. The D-Ala-D-Lac variation shows high levels of resistance to VCM, especially in VanA type, wheras the D-Ala-D-Ser variation shows low levels of resistance. The modified pepidoglycan can interact with cross-linking enzymes (PBPs), thus cell wall is successfully formed.
